EMBL GEMs Cobetia marina JCM 21022: Energy Metabolism
Organism: Cobetia marina JCM 21022
3 reactions and 2 genes.
The model file names no subsystems; reactions are grouped by the subsystem or pathway that their identifiers have in BiGG, VMH, KEGG or MetaCyc, so a group may be only a fragment of its pathway.

1. Quinon:iron(III) oxidoreductase
   2 Fe3+ [extracellular space] + Ubiquinol [cytosol] → 2 Fe2+ [extracellular space] + 2 H+ [extracellular space] + Ubiquinone [cytosol]

2. NADH dehydrogenase
   3 H+ [cytosol] + NADH [cytosol] + Ubiquinone [cytosol] → NAD+ [cytosol] + 2 H+ [extracellular space] + Ubiquinol [cytosol]
   Genes: BFX80_RS15320

3. Succinate dehydrogenase cytochrome b
   FADH2 + Ubiquinone → FAD + Ubiquinol  (cytosol)
   Genes: BFX80_RS07530

Genes: BFX80_RS15320, BFX80_RS07530